280871.6 (emmamglass/ProbioticsAndWomensHealth): Glycine, serine and threonine metabolism
Organism: Mycolicibacterium llatzerense
38 reactions and 65 genes.
The model file names no subsystems; reactions are grouped by the subsystem or pathway that their identifiers have in BiGG, VMH, KEGG or MetaCyc, so a group may be only a fragment of its pathway.
The model names genes by KEGG entries, such as mdx:BTO20_03065. These are probably homologs, not this organism's own genes.

reaction | equation | compartment | EC | gene rule | PMID
rxn27724_c: Aspartate Kinase | ATP + L-Aspartate ⇌ 4-Phospho-L-aspartate + ADP | cytosol | 2.7.2.4 | mdx:BTO20_03065 | -
rxn33374_c: Aspartate-Semialdehyde Dehydrogenase | NADPH + H+ + 4-Phospho-L-aspartate ⇌ NADP + Phosphate + L-Aspartate4-semialdehyde | cytosol | 1.2.1.11 | mgo:AFA91_03490 or kci:CKCE_0405 | -
rxn04786_c: L-2,4-diaminobutyrate:2-oxoglutarate 4-aminotransferase | L-Aspartate4-semialdehyde + L-Glutamate ⇌ L-2,4-Diaminobutyrate + 2-Oxoglutarate | cytosol | 2.6.1.-, 2.6.1.76 | mgo:AFA91_20560 | -
rxn20630_c: 3Php Transaminase | 2-Oxoglutarate + phosphoserine ⇌ 3-Phosphonooxypyruvate + L-Glutamate | cytosol | 2.6.1.52 | mdx:BTO20_29730 | -
rxn31801_c: Phosphoglycerate Dehydrogenase | NAD + 3-Phosphoglycerate ⇌ NADH + H+ + 3-Phosphonooxypyruvate | cytosol | 1.1.1.95 | mgi:Mflv_4234 | -
rxn07840_c: rxn07840 | Ectoine + O2 + 2-Oxoglutarate → 5-Hydroxyectoine + CO2 + Succinate | cytosol | 1.14.11.-, 1.14.11.55 | pfla:Pflav_024210 or chu:CHU_3622 or myv:G155_17680 | -
rxn04787_c: L-2,4-diaminobutyrate acetyltransferase | Acetyl-CoA + L-2,4-Diaminobutyrate → N-gamma-Acetyldiaminobutyrate + CoA + H+ | cytosol | 2.3.1.178 | myv:G155_17695 | -
rxn04788_c: Ectoine hydro-lyase | N-gamma-Acetyldiaminobutyrate ⇌ Ectoine + H2O | cytosol | 4.2.1.108 | myn:MyAD_14030 | -
rxn16641_c: R09800 | H2O + Ectoine ⇌ (2S)-2-acetamido-4-aminobutanoate | cytosol | 3.5.4.44 | pbo:PACID_31230 | -
rxn16642_c: N2-acetyl-L-2,4-diaminobutanoate amidohydrolase | H2O + (2S)-2-acetamido-4-aminobutanoate ⇌ Acetate + L-2,4-Diaminobutyrate | cytosol | 3.5.1.-, 3.5.1.125 | daa:AKL17_0185 | -
rxn27933_c: Homoserine Dehydrogenase | NAD + L-Homoserine ⇌ NADH + H+ + L-Aspartate4-semialdehyde | cytosol | 1.1.1.3 | mrh:MycrhN_3817 | -
rxn27932_c: Homoserine Dehydrogenase | NADP + L-Homoserine ⇌ NADPH + H+ + L-Aspartate4-semialdehyde | cytosol | 1.1.1.3 | mrh:MycrhN_3817 | -
rxn32749_c: choline,reduced-ferredoxin:oxygen oxidoreductase | O2 + 2 H+ + Choline + 2 Reducedferredoxin ⇌ 2 H2O + Betaine aldehyde + 2 Oxidizedferredoxin | cytosol | 1.14.15.7 | mrh:MycrhN_6333 or mvq:MYVA_5444 or pmad:BAY61_13365 or myn:MyAD_14180 | -
rxn27728_c: Betaine-Aldehyde Dehydrogenase | Betaine aldehyde + H2O + NAD ⇌ BET + NADH + 2 H+ | cytosol | 1.2.1.8 | mvq:MYVA_3363 or aace:A0U92_04600 or sno:Snov_3030 or msao:MYCSP_19680 or azc:AZC_1184 or myv:G155_08715 or anc:GBB76_09075 or hdi:HDIA_4710 | -
rxn33145_c: P-Cumic Alcohol:Nadp+ Oxidoreductase | H2O + NADP + Betaine aldehyde ⇌ NADPH + 2 H+ + BET | cytosol | 1.2.1.8 | mvq:MYVA_3363 or aace:A0U92_04600 or sno:Snov_3030 or msao:MYCSP_19680 or azc:AZC_1184 or myv:G155_08715 or anc:GBB76_09075 or hdi:HDIA_4710 | -
rxn11743_c: betaine aldehyde:oxygen oxidoreductase | H2O + O2 + Betaine aldehyde → H2O2 + H+ + BET | cytosol | 1.1.3.17 | gpo:GPOL_c02820 | -
rxn00752_c: Choline:oxygen 1-oxidoreductase | O2 + Choline → H2O2 + Betaine aldehyde | cytosol | 1.1.3.17 | gpo:GPOL_c02820 | -
rxn38153_c: ATP:L-homoserine O-phosphotransferase | ATP + L-Homoserine → ADP + H+ + O-Phospho-L-homoserine | cytosol | 2.7.1.39 | msa:Mycsm_04727 or mph:MLP_05920 | -
rxn31088_c: O-Phospho-L-homoserine phospho-lyase (adding water) | O-Phospho-L-homoserine + H2O → L-Threonine + Phosphate | cytosol | 4.2.3.1, 4.2.99.2 | msm:MSMEG_4956 or vma:VAB18032_17130 | -
rxn30143_c: L-serine dehydratase | L-Threonine → NH3 + 2-Oxobutyrate | cytosol | 4.3.1.19 | mcb:Mycch_2505 | -
rxn35214_c: Threonine Aldolase | L-Threonine ⇌ Glycine + Acetaldehyde | cytosol | 4.1.2.5 | mll:B1R94_10195 | -
rxn30384_c: Glycine-Cleavage Complex (Lipoylprotein), Mitochondrial | Glycine + H+ + Lipoylprotein ⇌ CO2 + S-Aminomethyldihydrolipoylprotein | cytosol | 1.4.4.2 | mgro:FZ046_19865 | -
rxn06600_c: S-Aminomethyldihydrolipoylprotein:(6S)-Tetrahydrofolate Aminomethyltransferase (Ammonia-Forming) | S-Aminomethyldihydrolipoylprotein + Tetrahydrofolate ⇌ NH3 + 5-10-Methylenetetrahydrofolate + Dihydrolipolprotein | cytosol | 2.1.2.10 | myv:G155_18300 or mop:Mesop_5745 or mmas:MYMAC_006077 | -
rxn38130_c: 5,10-Methylenetetrahydrofolate:glycine hydroxymethyltransferase | L-Serine + Tetrahydrofolate ⇌ H2O + Glycine + 5-10-Methylenetetrahydrofolate | cytosol | 2.1.2.1 | rop:ROP_14970 or mgro:FZ046_26460 | -
rxn38981_c: Rxn0-5234.M.Chlamyexp.L-Allo-Threonine | L-Allothreonine ⇌ Glycine + Acetaldehyde | cytosol | 4.1.2.48, 4.1.2.49, 4.1.2.5 | mll:B1R94_10195 | -
rxn30386_c: dihydrolipoylprotein:NAD+ oxidoreductase | Dihydrolipolprotein + NAD ⇌ Lipoylprotein + NADH + H+ | cytosol | 1.8.1.4 | cox:E0W60_31765 or mtim:DIR46_25620 or tpe:Tpen_1824 or nbr:O3I_019205 or cthm:CFE_2278 or sace:GIY23_15780 or mll:B1R94_03765 | -
rxn33386_c: Aminoacetone:Oxygen Oxidoreductase(Deaminating) | Aminoacetone + H2O + O2 → NH3 + H2O2 + 2-Oxopropanal | cytosol | 1.4.3.21, 1.4.3.4 | miz:BAB75_24075 or mft:XA26_34530 or mdx:BTO20_29515 | -
rxn01142_c: Creatine amidinohydrolase | Creatine + H2O → Sarcosine + Urea | cytosol | 3.5.3.3 | rsh:Rsph17029_0398 or mamo:A6B35_32655 or rxy:Rxyl_0461 | -
rxn31075_c: SARCOX-RXN | H2O + O2 + Sarcosine → H2O2 + Glycine + Formaldehyde | cytosol | 1.5.3.1 | mdx:BTO20_27650 or mdx:BTO20_27655 or mdx:BTO20_27660 or mdx:BTO20_27665 | -
rxn33507_c: Cystathionine gamma-lyase | H2O + Cystathionine → NH3 + L-Cysteine + 2-Oxobutyrate | cytosol | 4.4.1.1 | msa:Mycsm_02264 | -
rxn05909_c: L-Serine Hydro-Lyase (Adding Hydrogen Sulfide, L-Cysteine-Forming) | L-Serine + H+ + H2S ⇌ H2O + L-Cysteine | cytosol | 4.2.1.22 | mcb:Mycch_4087 | -
rxn30983_c: L-O-Phosphoserine phosphohydrolase | H2O + phosphoserine → Phosphate + L-Serine | cytosol | 3.1.3.3 | mmc:Mmcs_1853 | -
rxn06044_c: Cdp-Diacylglycerol:L-Serine 3-Phosphatidyltransferase | CDP-diacylglycerol + L-Serine ⇌ ps_BS + CMP + H+ | cytosol | 2.7.8.8 | mgro:FZ046_09365 | -
rxn32961_c: L-Serine Ammonia-Lyase | L-Serine → NH3 + Pyruvate | cytosol | 4.2.1.13, 4.3.1.17, 4.3.1.19 | mcb:Mycch_2505 or rop:ROP_15050 | -
rxn33994_c: Tryptophan Synthase | L-Serine + Indoleglycerol phosphate ⇌ H2O + L-Tryptophan + Glyceraldehyde3-phosphate | cytosol | 4.2.1.20 | msp:Mspyr1_29420 or mgo:AFA91_23765 | -
rxn30635_c: CYSTATHIONINE-BETA-SYNTHASE-RXN | L-Serine + Homocysteine ⇌ H2O + (2R)-2-azaniumyl-4-{[(2R)-2-azaniumyl-2-carboxylatoethyl]sulfanyl}butanoate | cytosol | 4.2.1.22 | mcb:Mycch_4087 | -
rxn32727_c: D-Serine Ammonia-Lyase | D-Serine → NH3 + Pyruvate | cytosol | 4.3.1.18 | nak:EH165_00430 | -
rxn27943_c: D-Glycerate Dehydrogenase | NAD + Glycerate ⇌ Hydroxypyruvate + NADH + H+ | cytosol | 1.1.1.26, 1.1.1.29, 1.1.1.81 | mmi:MMAR_0531 | -

Genes: mdx:BTO20_29730, mvq:MYVA_3363, aace:A0U92_04600, sno:Snov_3030, msao:MYCSP_19680, azc:AZC_1184, myv:G155_08715, anc:GBB76_09075, hdi:HDIA_4710, mgo:AFA91_20560, pfla:Pflav_024210, chu:CHU_3622, myv:G155_17680, mdx:BTO20_03065, mrh:MycrhN_6333, mvq:MYVA_5444, pmad:BAY61_13365, myn:MyAD_14180, myv:G155_17695, cox:E0W60_31765, mtim:DIR46_25620, tpe:Tpen_1824, nbr:O3I_019205, cthm:CFE_2278, sace:GIY23_15780, mll:B1R94_03765, gpo:GPOL_c02820, msm:MSMEG_4956, vma:VAB18032_17130, msa:Mycsm_04727, mph:MLP_05920, mgro:FZ046_09365, miz:BAB75_24075, mft:XA26_34530, mdx:BTO20_29515, rsh:Rsph17029_0398, mamo:A6B35_32655, rxy:Rxyl_0461, mgo:AFA91_03490, kci:CKCE_0405, mdx:BTO20_27650, mdx:BTO20_27655, mdx:BTO20_27660, mdx:BTO20_27665, pbo:PACID_31230, daa:AKL17_0185, mcb:Mycch_2505, rop:ROP_15050, msp:Mspyr1_29420, mgo:AFA91_23765, mcb:Mycch_4087, myv:G155_18300, mop:Mesop_5745, mmas:MYMAC_006077, mgi:Mflv_4234, msa:Mycsm_02264, mmc:Mmcs_1853, mgro:FZ046_19865, nak:EH165_00430, rop:ROP_14970, mgro:FZ046_26460, mmi:MMAR_0531, mll:B1R94_10195, mrh:MycrhN_3817, myn:MyAD_14030